Organism: Zea mays
Source: MapMan bin assignment (MapMan store resource 537)

Cysteine desulfurase (1):
LOC100282194

Scaffold protein (6):
- Zm00001d009529
- LOC100273266 (uncharacterized LOC100273266)
- Zm00001d030959
- LOC100280542 (nifU-like N-terminal domain-containing protein)
- LOC103636987 (uncharacterized LOC103636987)
- Zm00001d043816

Frataxin (2):
LOC100279847, LOC100284365

Factor (2):
LOC100284347 LOC100280962

Adrenodoxin (2):
LOC100193390, LOC100216688

Adrenodoxin oxidoreductase (1):
- LOC100285690 (uncharacterized LOC100285690)

Glutaredoxin maturation factor (2):
- LOC100280180 (grx_S15.2-glutaredoxin subgroup II)
- LOC100281974 (uncharacterized LOC100281974)

MapMan bin: Coenzyme metabolism > iron-sulfur cluster assembly machinery > mitochondrial ISC system > assembly phase
Identifier: 7.11.2.1
Parent bin: Coenzyme metabolism > iron-sulfur cluster assembly machinery > mitochondrial ISC system
Child terms with annotated genes: Coenzyme metabolism > iron-sulfur cluster assembly machinery > mitochondrial ISC system > assembly phase > cysteine desulfurase (NFS1) (1); Coenzyme metabolism > iron-sulfur cluster assembly machinery > mitochondrial ISC system > assembly phase > scaffold protein (ISU) (6); Coenzyme metabolism > iron-sulfur cluster assembly machinery > mitochondrial ISC system > assembly phase > frataxin (2); Coenzyme metabolism > iron-sulfur cluster assembly machinery > mitochondrial ISC system > assembly phase > assembly factor (ISD11) (2); Coenzyme metabolism > iron-sulfur cluster assembly machinery > mitochondrial ISC system > assembly phase > adrenodoxin (FDX) (2); Coenzyme metabolism > iron-sulfur cluster assembly machinery > mitochondrial ISC system > assembly phase > adrenodoxin oxidoreductase (FDXR) (1); Coenzyme metabolism > iron-sulfur cluster assembly machinery > mitochondrial ISC system > assembly phase > glutaredoxin maturation factor (GRXS15) (2)
